Organism: Solanum tuberosum
Source: MapMan bin assignment (Mercator4 v7, UniTato)

Genes assigned to this bin (1):
- Soltu.DM.02G005230

MapMan bin: 18 > 3 > 1 > 1 > 1 > 3
Identifier: 18.3.1.1.1.3
Parent bin: Protein modification > lipidation > glycophosphatidylinositol (GPI) anchor addition > GPI pre-assembly > GPI N-acetylglucosamine transferase complex
